Phospholipid metabolism in Oryza glumipatula

Class: Lipid metabolism. Proteins placed by automatic annotation (unreviewed entries).

Other members. Genes: OGLUM06G28610 (A0A0E0AE96)
